Organism: Anser cygnoides. Proteins placed by automatic annotation (unreviewed entries).

Member: Delta(14)-sterol reductase (EC 1.3.1.70). Genes: ENSACDG00005002785.1 (A0A8B9DA09)
  4,4-dimethyl-5alpha-cholesta-8,24-dien-3beta-ol + NADP(+) = 4,4-dimethyl-5alpha-cholesta-8,14,24-trien-3beta-ol + NADPH + H(+) [RHEA:18561]
  4,4-dimethyl-8,14-cholestadien-3beta-ol + NADPH + H(+) = 4,4-dimethyl-5alpha-cholest-8-en-3beta-ol + NADP(+) [RHEA:46812]
  5alpha-cholest-8,14-dien-3beta-ol + NADPH + H(+) = 5alpha-cholest-8-en-3beta-ol + NADP(+) [RHEA:46456]
Member: 7-dehydrocholesterol reductase (EC 1.3.1.21). Genes: DHCR7 (A0A8B9INS3)
  cholesterol + NADP(+) = 7-dehydrocholesterol + NADPH + H(+) [RHEA:23984]
  7-dehydrodesmosterol + NADPH + H(+) = desmosterol + NADP(+) [RHEA:46740]
Member: Delta(14)-sterol reductase (EC 1.3.1.70). Genes: ENSACDG00005002785.1 (A0A8B9DBA9)
  5alpha-cholest-8,14-dien-3beta-ol + NADPH + H(+) = 5alpha-cholest-8-en-3beta-ol + NADP(+) [RHEA:46456]
  4,4-dimethyl-8,14-cholestadien-3beta-ol + NADPH + H(+) = 4,4-dimethyl-5alpha-cholest-8-en-3beta-ol + NADP(+) [RHEA:46812]
  4,4-dimethyl-5alpha-cholesta-8,24-dien-3beta-ol + NADP(+) = 4,4-dimethyl-5alpha-cholesta-8,14,24-trien-3beta-ol + NADPH + H(+) [RHEA:18561]

Pathway: cholesterol biosynthesis (steroid biosynthesis) in Anser cygnoides.
